# Hippo signaling pathway - multiple species - Myotis davidii (David's myotis)
KEGG pathway myd04392
Organism: Myotis davidii (David's myotis) (Eukaryotes > Animals > Mammals > Chiroptera)
The steps and any description are KEGG's general ones. This genome's genes are matched to them by orthology.
Class: Environmental Information Processing > Signal transduction

Interactions and regulation (reference wiring, genes placed by orthology)
- DCHS2/DCHS1/107184140 [DCHS1_2] indirectly activates the complex of 102756913 [WWC1] + NF2 + FRMD6.
- RASSF1 activates STK3.
- STK3 activates LATS2/LATS1 and MOB1A/MOB1B by phosphorylation.
- LATS2/LATS1 inhibits YAP1/WWTR1 by phosphorylation.
- RASSF6 inhibits STK3.
- FAT4 indirectly activates the complex of 102756913 [WWC1] + NF2 + FRMD6.
- CSNK1E indirectly activates the complex of 102756913 [WWC1] + NF2 + FRMD6.
- 102756913 [WWC1] indirectly activates the complex of SAV1 + STK3.
- RASSF4/RASSF2 inhibits STK3.
- LATS2/LATS1 inhibits YAP1 by phosphorylation.
- WTIP/LIMD1 inhibits SAV1 and LATS2/LATS1.
- YAP1/WWTR1 binds TEAD3 group (TEAD3, TEAD1, TEAD2, TEAD4).
- DCHS2/DCHS1/107184140 [DCHS1_2] indirectly activates the complex of 102756913 [WWC1] + NF2.
- FAT4 indirectly activates the complex of 102756913 [WWC1] + NF2.
- CSNK1E indirectly activates the complex of 102756913 [WWC1] + NF2.
- 102756913 [WWC1] indirectly activates the complex of SAV1 + STK3.
- YAP1 binds TEAD3 group.
- LATS2/LATS1 inhibits YAP1.
- PAK1 indirectly activates TEAD3 group.

Genes
- PAK1 (102755302): p21 (RAC1) activated kinase 1 [K04409; EC 2.7.11.1]
- STK3 (102759803): serine/threonine kinase 3 [K04412]
- MOB1A (102755262): MOB kinase activator 1 [K06685]
- MOB1B (102771740): MOB kinase activator 1 [K06685]
- LATS2 (102752982): large tumor suppressor kinase 2 [K08791; EC 2.7.11.1]
- LATS1 (102765084): large tumor suppressor kinase 1 [K08791; EC 2.7.11.1]
- CSNK1E (102762322): casein kinase I isoform epsilon [K08960; EC 2.7.11.1]
- TEAD3 (102753201): TEA domain transcription factor 3 [K09448]
- TEAD1 (102756799): TEA domain transcription factor 1 [K09448]
- TEAD2 (102764646): TEA domain transcription factor 2 [K09448]
- TEAD4 (102765394): TEA domain transcription factor 4 [K09448]
- RASSF1 (102772803): Ras association domain-containing protein 1 [K09850]
- RASSF4 (102752463): Ras association domain-containing protein 2/4 [K09851]
- RASSF2 (102769965): Ras association domain-containing protein 2/4 [K09851]
- RASSF6 (102761621): Ras association domain-containing protein 6 [K09854]
- DCHS2 (102771659): protocadherin-16/23 [K16507]
- DCHS1 (102774307): protocadherin-16/23 [K16507]
- 107184140: protocadherin-16/23 [K16507]
- FAT4 (102762255): protocadherin Fat 4 [K16669]
- WTIP (102753399): LIM domain-containing protein [K16682]
- LIMD1 (102766613): LIM domain-containing protein [K16682]
- NF2 (102770664): merlin [K16684]
- 102756913: protein KIBRA [K16685]
- SAV1 (102766579): scaffold protein salvador [K16686]
- YAP1 (102772732): transcriptional coactivator YAP1 [K16687]
- WWTR1 (102774964): WW domain-containing transcription regulator protein 1 [K16820]
- FRMD6 (102770813): FERM domain-containing protein 6 [K16822]
